A KEGG organism pathway
Organism: Polaribacter sp. Q13 (Prokaryotes > Bacteria > Bacteroidota > Polaribacter)
Derived from the reference map by orthology, which does not show that the pathway is active here.

## Genes
- JOP69_00305: endonuclease III [K10773; EC 3.2.2.-, 4.2.99.18]
- JOP69_17340: uracil-DNA glycosylase [K03648; EC 3.2.2.27]
- mutY (JOP69_13540): (GenBank) A/G-specific adenine glycosylase [K03575; EC 3.2.2.31]
- JOP69_09170: DNA-3-methyladenine glycosylase I [K01246; EC 3.2.2.20]
- xth (JOP69_13080): (GenBank) exodeoxyribonuclease III [K01142; EC 3.1.11.2]
- polA (JOP69_10425): (GenBank) DNA polymerase I [K02335; EC 2.7.7.7]
- recJ (JOP69_15645): (GenBank) single-stranded-DNA-specific exonuclease RecJ [K07462; EC 3.1.-.-]
- ligA (JOP69_00065): (GenBank) NAD-dependent DNA ligase LigA [K01972; EC 6.5.1.2]

Name of this pathway: Base excision repair - Polaribacter sp. Q13
KEGG pathway polq03410
Class: Genetic Information Processing > Replication and repair
